Organism: Prunus mume
Source: PlantRegMap
Method: promoter motif matches that lie in conserved elements or pass the FunTFBS conservation filter

Targets with a functional binding site (FunTFBS) (15):
LOC103339303, LOC103335032, LOC103327767, LOC103330723, LOC103335424, LOC103328769, LOC103333261, LOC103321151, LOC103323651, LOC103320378, LOC103336569, LOC103333263, LOC103328771, TRNAT-AGU, LOC103322618

Targets with a motif in a conserved element (96):
LOC103319323, LOC103319390, LOC103319545, LOC103319684, LOC103319728, LOC103319784, LOC103319820, LOC103320253, LOC103320470, LOC103320634, LOC103321334, LOC103321724, LOC103322013, LOC103322633, LOC103322726, LOC103322738, LOC103323207, LOC103324837, LOC103325086, LOC103325125, LOC103325303, LOC103325535, LOC103325566, LOC103325848, LOC103325909,
LOC103326285, LOC103326621, LOC103326788, LOC103326811, LOC103327153, LOC103327430, LOC103327729, LOC103327941, LOC103328175, LOC103328305, LOC103328334, LOC103328501, LOC103328508, LOC103328766, LOC103328838, LOC103328948, LOC103329261, LOC103329323, LOC103329425, LOC103330019, LOC103330284, LOC103330484, LOC103330499, LOC103331268, LOC103331803,
LOC103332657, LOC103332867, LOC103333347, LOC103333588, LOC103335166, LOC103335183, LOC103335339, LOC103335585, LOC103336606, LOC103337232, LOC103337822, LOC103338088, LOC103338136, LOC103338311, LOC103338517, LOC103338556, LOC103338761, LOC103338953, LOC103339081, LOC103339194, LOC103339221, LOC103339433, LOC103339833, LOC103340009, LOC103340016,
LOC103340326, LOC103340551, LOC103341032, LOC103341466, LOC103341748, LOC103341954, LOC103341986, LOC103342539, LOC103342565, LOC103342916, LOC103343552, LOC107880548, LOC107880559, LOC107880942, LOC107880990, LOC107881171, LOC107881217, LOC107881239, LOC107881344, TRNAD-GUC, TRNAL-UAG

Regulon: LOC103332891 targets
Product: Basic-leucine zipper (bZIP) transcription factor family protein
